Pathway: Arginine and proline metabolism - Pseudodesulfovibrio methanolicus
KEGG pathway pmen00330
Organism: Pseudodesulfovibrio methanolicus (Prokaryotes > Bacteria > Thermodesulfobacteriota > Pseudodesulfovibrio)
The steps and any description are KEGG's general ones. This genome's genes are matched to them by orthology.
Only part of this genome's gene assignments is listed here.
Class: Metabolism > Amino acid metabolism

[Proline metabolism (module M00972, complete in this genome)]
1. L-Ornithine <=> L-Glutamate 5-semialdehyde. L-Ornithine + 2-Oxoglutarate <=> L-Glutamate 5-semialdehyde + L-Glutamate (R00667, EC 2.6.1.13). Catalysed by ornithine--oxo-acid transaminase: rocD (V8V93_03500).
2. L-Glutamate 5-semialdehyde <=> (S)-1-Pyrroline-5-carboxylate. L-Glutamate 5-semialdehyde <=> (S)-1-Pyrroline-5-carboxylate + H2O (R03314). Non-enzymatic.
3. (S)-1-Pyrroline-5-carboxylate <=> L-Proline. L-Proline + NAD+ <=> (S)-1-Pyrroline-5-carboxylate + NADH + H+ (R01248, EC 1.5.1.2). Catalysed by pyrroline-5-carboxylate reductase: proC (V8V93_12370). Alternatively: L-Proline + NADP+ <=> (S)-1-Pyrroline-5-carboxylate + NADPH + H+ (R01251, EC 1.5.1.2). Catalysed by pyrroline-5-carboxylate reductase: proC.
4. L-Proline => (S)-1-Pyrroline-5-carboxylate. Reaction R01253.

[Polyamine biosynthesis, arginine => agmatine => putrescine => spermidine (module M00133, partly present)]
1. L-Arginine => Agmatine. L-Arginine <=> Agmatine + CO2 (R00566, EC 4.1.1.19). Catalysed by arginine decarboxylase: speA (V8V93_10240).
2. Agmatine => Putrescine. Agmatine + H2O <=> Putrescine + Urea (R01157, EC 3.5.3.11). Catalysed by agmatinase: speB (V8V93_07800).
3. New starting compound: S-Adenosyl-L-methionine => S-Adenosylmethioninamine. S-Adenosyl-L-methionine + H+ <=> S-Adenosylmethioninamine + CO2 (R00178, EC 4.1.1.50). Catalysed by S-adenosylmethionine decarboxylase: speD (V8V93_03810).
4. S-Adenosylmethioninamine + Putrescine => Spermidine. Reaction R01920.

[Further reactions]
N4-Acetylaminobutanal => 4-Acetamidobutanoate. N4-Acetylaminobutanal + NAD+ + H2O <=> 4-Acetamidobutanoate + NADH + H+ (R05050, EC 1.2.1.3). Catalysed by aldehyde dehydrogenase (NAD+): V8V93_11475.
L-Glutamate => L-Glutamyl 5-phosphate. ATP + L-Glutamate <=> ADP + L-Glutamyl 5-phosphate (R00239, EC 2.7.2.11). Catalysed by glutamate 5-kinase: proB (V8V93_17940).
N-Carbamoylputrescine => Putrescine. N-Carbamoylputrescine + H2O <=> Putrescine + CO2 + Ammonia (R01152, EC 3.5.1.53). Catalysed by N-carbamoylputrescine amidase: aguB (V8V93_15320).
4-Aminobutyraldehyde => 4-Aminobutanoate. 4-Aminobutyraldehyde + NADP+ + H2O <=> 4-Aminobutanoate + NADPH + H+ (R01986, EC 1.2.1.3). Catalysed by aldehyde dehydrogenase (NAD+): V8V93_11475.
4-Aminobutyraldehyde => 4-Aminobutanoate. 4-Aminobutyraldehyde + NAD+ + H2O <=> 4-Aminobutanoate + NADH + H+ (R02549, EC 1.2.1.3). Catalysed by aldehyde dehydrogenase (NAD+): V8V93_11475.
N-Methylhydantoin <=> N-Carbamoylsarcosine. ATP + N-Methylhydantoin + 2 H2O <=> ADP + Orthophosphate + N-Carbamoylsarcosine (R03187, EC 3.5.2.14). Catalysed by N-methylhydantoinase B: V8V93_09420.
L-1-Pyrroline-3-hydroxy-5-carboxylate => Hydroxyproline. Hydroxyproline + NAD+ <=> L-1-Pyrroline-3-hydroxy-5-carboxylate + NADH + H+ (R03291, EC 1.5.1.2). Catalysed by pyrroline-5-carboxylate reductase: proC.
L-1-Pyrroline-3-hydroxy-5-carboxylate => Hydroxyproline. Hydroxyproline + NADP+ <=> L-1-Pyrroline-3-hydroxy-5-carboxylate + NADPH + H+ (R03293, EC 1.5.1.2). Catalysed by pyrroline-5-carboxylate reductase: proC.

[Modules complete in this genome]
Proline biosynthesis, glutamate => proline (M00015)
Proline metabolism (M00972)
